Glycerol degradation via glycerol kinase pathway in Mycobacterium rhizamassiliense

Class: Polyol metabolism. Proteins placed by automatic annotation (unreviewed entries).

Sub-pathway: sn-glycerol 3-phosphate from glycerol
Step 1 of 1: glycerol kinase (EC 2.7.1.30). Genes: glpK (MRAB57_1934, A0A2U3NRI5)
  glycerol + ATP = sn-glycerol 3-phosphate + ADP + H(+) [RHEA:21644]
